Organism: Antarctobacter heliothermus SMS3, genome GCF_002237555.1 (Alphaproteobacteria); 11 of 11 orthologous groups of one pathway present.

- IlvA, Threonine deaminase (COG1171; EC 4.3.1.19): ANTHELSMS3_RS05055 (WP_094033926.1, 408 aa), ANTHELSMS3_RS07055 (WP_094034255.1, 305 aa), ANTHELSMS3_RS10165 (WP_094034769.1, 321 aa), ANTHELSMS3_RS12175 (WP_254694726.1, 344 aa), ANTHELSMS3_RS20460 (WP_094037269.1, 323 aa)
  L-threonine = 2-oxobutanoate + NH4(+)
- IlvB, Acetolactate synthase large subunit (COG0028; EC 2.2.1.6): ANTHELSMS3_RS04270 (WP_094033793.1, 597 aa), ANTHELSMS3_RS04640 (WP_094033858.1, 560 aa), ANTHELSMS3_RS12275 (WP_094035112.1, 555 aa), ANTHELSMS3_RS17235 (WP_094035958.1, 584 aa), ANTHELSMS3_RS20605 (WP_094036505.1, 528 aa), ANTHELSMS3_RS23470 (WP_094037460.1, 595 aa), ANTHELSMS3_RS24110 (WP_094037549.1, 536 aa), ANTHELSMS3_RS24760 (WP_157733664.1, 190 aa), ANTHELSMS3_RS24955 (WP_094037718.1, 614 aa), ANTHELSMS3_RS25085 (WP_254695001.1, 571 aa)
  2 pyruvate + H(+) = (2S)-2-acetolactate + CO2
- IlvH, Acetolactate synthase small subunit (COG0440; EC 2.2.1.6): ANTHELSMS3_RS17250 (WP_094035961.1, 186 aa)
  2 pyruvate + H(+) = (2S)-2-acetolactate + CO2
- IlvC, Ketol-acid reductoisomerase (COG0059; EC 1.1.1.86): ANTHELSMS3_RS19600 (WP_094036333.1, 340 aa)
  (1) (2R)-2,3-dihydroxy-3-methylbutanoate + NADP(+) = (2S)-2-acetolactate + NADPH + H(+). (2) (2R,3R)-2,3-dihydroxy-3-methylpentanoate + NADP(+) = (S)-2-ethyl-2-hydroxy-3-oxobutanoate + NADPH + H(+)
- IlvD, Dihydroxyacid dehydratase (COG0129; EC 4.2.1.9): ANTHELSMS3_RS06225 (WP_094034128.1, 577 aa), ANTHELSMS3_RS06690 (WP_094034194.1, 577 aa), ANTHELSMS3_RS08570 (WP_094037013.1, 576 aa), ANTHELSMS3_RS11520 (WP_094037078.1, 593 aa), ANTHELSMS3_RS12180 (WP_094035095.1, 577 aa), ANTHELSMS3_RS13120 (WP_094035258.1, 574 aa), ANTHELSMS3_RS17015 (WP_094035919.1, 580 aa), ANTHELSMS3_RS17150 (WP_094035945.1, 601 aa), ANTHELSMS3_RS22090 (WP_094036762.1, 577 aa)
  (2R)-2,3-dihydroxy-3-methylbutanoate = 3-methyl-2-oxobutanoate + H2O
- LeuA, Isopropylmalate synthase (COG0119; EC 2.3.3.13): ANTHELSMS3_RS04415 (WP_094033816.1, 521 aa), ANTHELSMS3_RS14450 (WP_094035483.1, 541 aa), ANTHELSMS3_RS15110 (WP_094035595.1, 284 aa), ANTHELSMS3_RS25045 (WP_094037740.1, 310 aa)
  3-methyl-2-oxobutanoate + acetyl-CoA + H2O = (2S)-2-isopropylmalate + CoA + H(+)
- LeuC, 3-isopropylmalate dehydratase large subunit (COG0065; EC 4.2.1.33): ANTHELSMS3_RS05860 (WP_094034066.1, 468 aa)
  (2R,3S)-3-isopropylmalate = (2S)-2-isopropylmalate
- LeuD, 3-isopropylmalate dehydratase small subunit (COG0066; EC 4.2.1.33): ANTHELSMS3_RS05870 (WP_094034068.1, 201 aa)
  (2R,3S)-3-isopropylmalate = (2S)-2-isopropylmalate
- IlvE, Branched-chain amino acid aminotransferase (COG0115; EC 2.6.1.42): ANTHELSMS3_RS01395 (WP_094033315.1, 287 aa), ANTHELSMS3_RS09775 (WP_094034704.1, 286 aa), ANTHELSMS3_RS10280 (WP_094034785.1, 290 aa), ANTHELSMS3_RS11910 (WP_094035048.1, 306 aa), ANTHELSMS3_RS24100 (WP_094037547.1, 304 aa)
  L-leucine + 2-oxoglutarate = 4-methyl-2-oxopentanoate + L-glutamate
- AspB, Alanine aminotransferase (COG0436; EC 2.6.1.2): ANTHELSMS3_RS00580 (WP_094036832.1, 392 aa), ANTHELSMS3_RS09135 (WP_094034596.1, 400 aa), ANTHELSMS3_RS14845 (WP_094035549.1, 396 aa), ANTHELSMS3_RS15835 (WP_094035713.1, 381 aa), ANTHELSMS3_RS16495 (WP_094035825.1, 398 aa), ANTHELSMS3_RS20140 (WP_094036427.1, 389 aa)
  L-alanine + 2-oxoglutarate = pyruvate + L-glutamate
- TyrB, Aromatic amino acid transferase (COG1448; EC 2.6.1.57): ANTHELSMS3_RS09495 (WP_094034656.1, 394 aa)
  an aromatic L-alpha-amino acid + 2-oxoglutarate = an aromatic oxo-acid + L-glutamate

Pathway or system: Isoleucine, leucine, valine biosynthesis.
